Folate biosynthesis in Aquabacterium olei NBRC 110486

Genome GCF_003100395.1 (Betaproteobacteria); 8 of 9 orthologous groups present.

- FolE, GTP cyclohydrolase I (COG0302; EC 3.5.4.16): DEH84_RS04665 (WP_109035203.1, 246 aa)
- NIF3, GTP cyclohydrolase II (COG0327; EC 3.5.4.16): DEH84_RS05295 (WP_109035425.1, 243 aa)
- PhoA, Alkaline phosphatase (COG1785; EC 3.1.3.1): DEH84_RS04395 (WP_218929758.1, 518 aa)
- FolB, Dihydroneopterin aldolase (COG1539; EC 4.1.2.25): DEH84_RS02560 (WP_109034500.1, 123 aa), DEH84_RS18980 (WP_109038770.1, 159 aa)
- FolK, 7,8-dihydro-6-hydroxymethylpterin-pyrophosphokinase (COG0801; EC 2.7.6.3): DEH84_RS09890 (WP_245932550.1, 180 aa)
- FolP, Dihydropteroate synthase (COG0294; EC 2.5.1.15): DEH84_RS09420 (WP_109036626.1, 283 aa), DEH84_RS18970 (WP_109038768.1, 458 aa)
- FolC, Folylpolyglutamate synthase/Dihydrofolate synthase (COG0285; EC 6.3.2.12;EC 6.3.2.17): DEH84_RS12185 (WP_109037086.1, 464 aa)
- FolA, Dihydrofolate reductase (COG0262; EC 1.5.1.3): DEH84_RS10680 (WP_109036836.1, 173 aa)
Not found in this genome: FolE2 (COG1469)
